# Enzyme classification > EC_2 transferases > EC_2 > 5 transferase transferring alkyl or aryl group, other than methyl group

Organism: Ostreococcus lucimarinus
Source: MapMan bin assignment (Mercator4 X4, Ensembl Plants 39)

Genes assigned to this bin (9):
- OSTLU_36485 (predicted protein)
- OSTLU_3723 (hypothetical protein)
- OSTLU_94354 (hypothetical protein)
- OSTLU_34266 (predicted protein)
- OSTLU_41218 (hypothetical protein)
- CGS2 (putative 2nd cystathione gamma synthase)
- CYSD (O-acetylserine sulfhydrylase/homocysteine synthase)
- OASTL1 (O-acetylserinethiol lyase/cysteine synthase)
- SPD1 (Spermidine synthase)

Identifier: 50.2.5
Parent bin: Enzyme classification > EC_2 transferases
